Organism: Vanilla planifolia
Source: MapMan bin assignment (PLAZA 5.0)

Genes assigned to this bin (11):
HPP92_008109, HPP92_008126, HPP92_009305, HPP92_015093, HPP92_015925, HPP92_020387, HPP92_021306, HPP92_022337, HPP92_022358, HPP92_022857, HPP92_023570

MapMan bin: Protein modification > phosphorylation > STE protein kinase superfamily > protein kinase (MAP3K-WNK)
Identifier: 18.4.2.4
Parent bin: Protein modification > phosphorylation > STE protein kinase superfamily
